Pathway: Methane metabolism - Comamonas flocculans
KEGG pathway cof00680
Organism: Comamonas flocculans (Prokaryotes > Bacteria > Betaproteobacteria > Comamonas)
The steps and any description are KEGG's general ones. This genome's genes are matched to them by orthology.
Class: Metabolism > Energy metabolism

Methane is metabolized principally by methanotrophs and methanogens in the global carbon cycle. Methanotrophs consume methane as the only source of carbon, while methanogens produce methane as a metabolic byproduct. Methylotrophs, which are microorganisms that can obtain energy for growth by oxidizing one-carbon compounds, such as methanol and methane, are situated between methanotrophs and methanogens. Methanogens can obtain energy for growth by converting a limited number of substrates to methane under anaerobic conditions. Three types of methanogenic pathways are known: CO2 to methane, methanol to methane, and acetate to methane. Methanogens use 2-mercaptoethanesulfonate (CoM; coenzyme M) as the terminal methyl carrier in methanogenesis and have four enzymes for CoM biosynthesis. Coenzyme B-Coenzyme M heterodisulfide reductase (Hdr), requiring for the final reaction steps of methanogenic pathway, is divided into two types: cytoplasmic HdrABC in most methanogens and membrane-bound HdrED in Methanosarcina species. In methanotrophs and methyltrophs methane is oxidized to form formaldehyde, which is at the diverging point for further oxidation to CO2 for energy source and assimilation for biosynthesis. There are three pathways that convert formaldehyde to C2 or C3 compounds: serine pathway, ribulose monophosphate pathway, and xylulose monophosphate pathway. The first two pathways are found in prokaryotes and the third is found in yeast. As a special case of methylotrophs, various amines can be used as carbon sources in trimethylamine metabolism.

Serine biosynthesis, glycerate-3P => serine (module M00020, complete in this genome):
1. 3-Phospho-D-glycerate => 3-Phosphonooxypyruvate. 3-Phospho-D-glycerate + NAD+ <=> 3-Phosphonooxypyruvate + NADH + H+ (R01513, EC 1.1.1.95). Catalysed by D-3-phosphoglycerate dehydrogenase / 2-oxoglutarate reductase: FOZ74_01635, serA (FOZ74_14065).
2. 3-Phosphonooxypyruvate => O-Phospho-L-serine. O-Phospho-L-serine + 2-Oxoglutarate <=> 3-Phosphonooxypyruvate + L-Glutamate (R04173, EC 2.6.1.52). Catalysed by phosphoserine aminotransferase: serC (FOZ74_00190).
3. O-Phospho-L-serine => L-Serine. O-Phospho-L-serine + H2O <=> L-Serine + Orthophosphate (R00582, EC 3.1.3.3). Catalysed by phosphoserine phosphatase: serB (FOZ74_03145).

Formaldehyde assimilation, serine pathway (module M00346, partly present):
1. Glycine => L-Serine. 5,10-Methylenetetrahydrofolate + Glycine + H2O <=> Tetrahydrofolate + L-Serine (R00945, EC 2.1.2.1). Catalysed by glycine hydroxymethyltransferase: FOZ74_15345.
2. L-Serine => Hydroxypyruvate. Reaction R00588. No gene is listed for this step.
3. Hydroxypyruvate => D-Glycerate. Reaction R01388. No gene is listed for this step.
4. D-Glycerate => 2-Phospho-D-glycerate. D-Glycerate + ATP <=> 2-Phospho-D-glycerate + ADP (R08572, EC 2.7.1.165). Catalysed by glycerate 2-kinase: FOZ74_12610.
5. 2-Phospho-D-glycerate <=> Phosphoenolpyruvate. 2-Phospho-D-glycerate <=> Phosphoenolpyruvate + H2O (R00658, EC 4.2.1.11). Catalysed by enolase 1/2/3: FOZ74_12420.
6. Phosphoenolpyruvate => Oxaloacetate. Orthophosphate + Oxaloacetate <=> H2O + Phosphoenolpyruvate + CO2 (R00345, EC 4.1.1.31). Catalysed by phosphoenolpyruvate carboxylase: FOZ74_13810.
7. Oxaloacetate => (S)-Malate. (S)-Malate + NAD+ <=> Oxaloacetate + NADH + H+ (R00342, EC 1.1.1.37). Catalysed by malate dehydrogenase: FOZ74_00370.
8. (S)-Malate => L-Malyl-CoA. Reaction R01256. No gene is listed for this step.
9. L-Malyl-CoA => Glyoxylate. Reaction R00473. No gene is listed for this step.
10. Glyoxylate => Glycine. Reaction R00588. No gene is listed for this step.

Formaldehyde assimilation, xylulose monophosphate pathway (module M00344, partly present):
1. Formaldehyde => Glycerone. Reaction R01440. No gene is listed for this step.
2. Glycerone => Glycerone phosphate. Reaction R01011. No gene is listed for this step.
3. Glycerone phosphate <=> D-Fructose 1,6-bisphosphate. D-Fructose 1,6-bisphosphate <=> Glycerone phosphate + D-Glyceraldehyde 3-phosphate (R01068, EC 4.1.2.13). Catalysed by fructose-bisphosphate aldolase, class II: FOZ74_05605.
4. D-Fructose 1,6-bisphosphate => D-Fructose 6-phosphate. D-Fructose 1,6-bisphosphate + H2O <=> D-Fructose 6-phosphate + Orthophosphate (R00762, EC 3.1.3.11). Catalysed by fructose-1,6-bisphosphatase I: FOZ74_12200.

Further reactions:
* Acetate <=> Acetyl phosphate. ATP + Acetate <=> ADP + Acetyl phosphate (R00315, EC 2.7.2.1). Catalysed by acetate kinase: FOZ74_00885, FOZ74_03315.
* Acetyl phosphate <=> Acetyl-CoA. Acetyl-CoA + Orthophosphate <=> CoA + Acetyl phosphate (R00230, EC 2.3.1.8). Catalysed by phosphate acetyltransferase: FOZ74_00795, FOZ74_03310.
* Acetate <=> Acetyl-CoA. ATP + Acetate + CoA <=> AMP + Diphosphate + Acetyl-CoA (R00235, EC 6.2.1.1). Catalysed by acetyl-CoA synthetase: acs (FOZ74_02090).
* (2R)-3-Sulfolactate => 3-Sulfopyruvate. (2R)-3-Sulfolactate + NAD+ <=> 3-Sulfopyruvate + NADH + H+ (R07136, EC 1.1.1.37). Catalysed by malate dehydrogenase: FOZ74_00370.
* D-Fructose 6-phosphate => D-Fructose 1,6-bisphosphate. ATP + D-Fructose 6-phosphate <=> ADP + D-Fructose 1,6-bisphosphate (R00756, EC 2.7.1.11). Catalysed by ATP-dependent phosphofructokinase / diphosphate-dependent phosphofructokinase: FOZ74_03475.
* L-Serine => 5,10-Methylenetetrahydromethanopterin. L-Serine + 5,6,7,8-Tetrahydromethanopterin <=> 5,10-Methylenetetrahydromethanopterin + Glycine + H2O (R09099, EC 2.1.2.1). Catalysed by glycine hydroxymethyltransferase: FOZ74_15345.
* 2-Phospho-D-glycerate <=> 3-Phospho-D-glycerate (R01518, EC 5.4.2.11). Catalysed by 2,3-bisphosphoglycerate-dependent phosphoglycerate mutase: gpmA (FOZ74_11740); 2,3-bisphosphoglycerate-dependent phosphoglycerate mutase: FOZ74_05635.
* Pyruvate => Phosphoenolpyruvate. ATP + Pyruvate + H2O <=> AMP + Phosphoenolpyruvate + Orthophosphate (R00199, EC 2.7.9.2). Catalysed by pyruvate, water dikinase: ppsA (FOZ74_14145).

Modules complete in this genome:
* Serine biosynthesis, glycerate-3P => serine (M00020)
